Type VI secretion system in Nitrospira defluvii

Genome GCA_000196815.1 (Other_Bacteria); 15 of 25 orthologous groups present.

- TssA, Type VI secretion system cap component TssA/VasJ/EvfE, contains ImpA_N domain (COG3515): NIDE1976 (CBK41700.1, 372 aa)
- TssB, Type VI secretion system sheath component TssB/VipA/Hcp2 (COG3516): NIDE1977 (CBK41701.1, 177 aa), NIDE2011 (CBK41733.1, 523 aa)
- TssC, Type VI secretion system sheath component TssC/VipB (COG3517): NIDE1978 (CBK41702.1, 497 aa), NIDE2011 (CBK41733.1, 523 aa)
- TssD, Type VI secretion system tube protein TssD/Hcp (COG3157): NIDE1979 (CBK41703.1, 151 aa)
- TssE, Type VI secretion system baseplate component TssE (COG3518): NIDE1982 (CBK41706.1, 278 aa)
- TssF, Type VI secretion system baseplate component TssF/VasA (COG3519): NIDE1983 (CBK41707.1, 604 aa)
- TssG, Type VI secretion system baseplate component TssG (COG3520): NIDE1984 (CBK41708.1, 354 aa)
- TssI, Type VI secretion system spike component VgrG/TssI (COG3501): NIDE1987 (CBK41711.1, 750 aa), NIDE2232 (CBK41948.1, 171 aa)
- TssJ, Type VI secretion system outer membrane lipoprotein TssJ/VasD/EvfM/SciN (COG3521): NIDE1970 (CBK41694.1, 147 aa)
- TssK, Type VI secretion system baseplate component TssK/ImpJ/VasE (COG3522): NIDE1971 (CBK41695.1, 446 aa)
- TssL, Type VI secretion system membrane component TssL/VasF/DotU (COG3455): NIDE1972 (CBK41696.1, 232 aa)
- TssM, Type VI secretion system membrane component TssM/ImcF/VasK (COG3523): NIDE1973 (CBK41697.1, 1209 aa)
- Fha1, Type VI secretion system component, contains N-terminal FHA domain (COG3456): NIDE1969 (CBK41693.1, 417 aa)
- TagF, Type VI secretion system regulator TagF/ImpM/SciT (COG3913): NIDE1974 (CBK41698.1, 316 aa)
- TagJ, Type VI secretion system component TagJ/ImpE (COG4455): NIDE1975 (CBK41699.1, 266 aa)
Not found in this genome: TssN (COG6047), TssO (COG6048), PAAR (COG4104), TagO (COG6040), Tai4 (COG6045), Tsi6 (COG6042), Tsi6 (COG6043), TsiV (COG6046), Tae4 (COG6044), VasL (COG6041)
